Pathway: Mycolic acid biosynthesis - Staphylococcus capitis subsp. capitis
KEGG pathway scap00074
Organism: Staphylococcus capitis subsp. capitis (Prokaryotes > Bacteria > Bacilli > Staphylococcus)
Projected from a reference pathway through KEGG orthologs, so not all of it need apply to this organism.
Class: Metabolism > Lipid metabolism

[Reactions]
- Malonyl-CoA + Acyl-carrier protein => Malonyl-[acyl-carrier protein]. Malonyl-CoA + Acyl-carrier protein <=> CoA + Malonyl-[acyl-carrier protein] (R01626, EC 2.3.1.39). Catalysed by [acyl-carrier-protein] S-malonyltransferase: fabD (AYP1020_0539).
- Apo-[acyl-carrier protein] => Acyl-carrier protein. CoA + Apo-[acyl-carrier protein] <=> Adenosine 3',5'-bisphosphate + Acyl-carrier protein (R01625, EC 2.7.8.7). Catalysed by holo-[acyl-carrier protein] synthase: acpS (AYP1020_1264).

[Other genes on the map]
- acpP (AYP1020_0541): Acyl carrier protein [K02078]
